One subsystem of EMBL GEMs Lampropedia cohaerens CT6, a genome-scale metabolic model of Lampropedia cohaerens CT6: 5 reactions and 4 genes.
The model file names no subsystems; reactions are grouped by the subsystem or pathway that their identifiers have in BiGG, VMH, KEGG or MetaCyc, so a group may be only a fragment of its pathway.

- Allantoin + H2O => Allantoate + H+ in the cytosol. Allantoinase (EC 3.5.2.5), encoded by WP_046741887.1.
- 2-Oxoglutarate + L-Glutamine + 2 H+ + 2 Reduced ferredoxin => 2 L-Glutamate + 2 Oxidized ferredoxin in the cytosol. L-glutamate ferredoxin oxidoreductase (EC 1.4.7.1), encoded by WP_046740711.1.
- CO2 + 5,10-Methylenetetrahydrofolate + NADH + Ammonium => Glycine + NAD+ + 5,6,7,8-Tetrahydrofolate in the cytosol. GLYCL 2 (EC 2.1.2.10), encoded by WP_046741740.1.
- H2O + O2 + Tyramine => 4-Hydroxyphenylacetaldehyde + Hydrogen peroxide + Ammonium in the periplasm. Tyramine:oxygen oxidoreductase(deaminating)(flavin-containing) (periplasm) (EC 1.4.99.4), no gene assigned.
- 2 H+ + H2O + (-)-Ureidoglycolate => CO2 + Glyoxylate + 2 Ammonium in the cytosol. Ureidoglycolate hydrolase (EC 3.5.3.19), encoded by WP_046742428.1.

Genes: WP_046741887.1, WP_046740711.1, WP_046741740.1, WP_046742428.1

Subsystem: Nitrogen metabolism